Biotin metabolism - Sinorhizobium mexicanum
KEGG pathway emx00780
Organism: Sinorhizobium mexicanum (Prokaryotes > Bacteria > Alphaproteobacteria > Sinorhizobium)
Genes are placed on KEGG's reference pathway by orthology. The organism may not use every step.
Class: Metabolism > Metabolism of cofactors and vitamins

[Biotin biosynthesis, pimeloyl-ACP/CoA => biotin (module M00123, complete in this genome)]
1) Pimeloyl-[acyl-carrier protein] => 8-Amino-7-oxononanoate. Pimeloyl-[acyl-carrier protein] + L-Alanine <=> 8-Amino-7-oxononanoate + Acyl-carrier protein + CO2 (R10124, EC 2.3.1.47). Catalysed by 8-amino-7-oxononanoate synthase: FKV68_23230, FKV68_03335.
2) New starting compound: Pimeloyl-CoA => 8-Amino-7-oxononanoate. Pimeloyl-CoA + L-Alanine <=> 8-Amino-7-oxononanoate + CoA + CO2 (R03210, EC 2.3.1.47). Catalysed by 8-amino-7-oxononanoate synthase: FKV68_23230, FKV68_03335.
3) 8-Amino-7-oxononanoate => 7,8-Diaminononanoate. S-Adenosyl-L-methionine + 8-Amino-7-oxononanoate <=> S-Adenosyl-4-methylthio-2-oxobutanoate + 7,8-Diaminononanoate (R03231, EC 2.6.1.62). Catalysed by adenosylmethionine---8-amino-7-oxononanoate aminotransferase: FKV68_23220.
4) 7,8-Diaminononanoate => Dethiobiotin. ATP + 7,8-Diaminononanoate + CO2 <=> ADP + Orthophosphate + Dethiobiotin (R03182, EC 6.3.3.3). Catalysed by dethiobiotin synthetase: bioD (FKV68_23225).
5) Dethiobiotin => Biotin. Dethiobiotin + Sulfur donor + 2 S-Adenosyl-L-methionine + 2 e- + 2 H+ <=> Biotin + 2 L-Methionine + 2 5'-Deoxyadenosine (R01078, EC 2.8.1.6). Catalysed by biotin synthase: bioB (FKV68_23235).

[Pimeloyl-ACP biosynthesis, BioC-BioH pathway, malonyl-ACP => pimeloyl-ACP (module M00572, partly present)]
1) Malonyl-[acyl-carrier protein] => Malonyl-[acp] methyl ester. Reaction R09543. No gene is listed for this step.
2) Malonyl-[acp] methyl ester => 3-Ketoglutaryl-[acp] methyl ester. Malonyl-[acp] methyl ester + Malonyl-[acyl-carrier protein] <=> 3-Ketoglutaryl-[acp] methyl ester + CO2 + Acyl-carrier protein (R10115, EC 2.3.1.179, 2.3.1.41). Catalysed by 3-oxoacyl-[acyl-carrier-protein] synthase I: fabB (FKV68_01490); 3-oxoacyl-[acyl-carrier-protein] synthase II: fabF (FKV68_06165), FKV68_11160, FKV68_11165.
3) 3-Ketoglutaryl-[acp] methyl ester => 3-Hydroxyglutaryl-[acp] methyl ester. 3-Ketoglutaryl-[acp] methyl ester + NADPH + H+ <=> 3-Hydroxyglutaryl-[acp] methyl ester + NADP+ (R10116, EC 1.1.1.100). Catalysed by 3-oxoacyl-[acyl-carrier protein] reductase: FKV68_18085, FKV68_19045, FKV68_20305, FKV68_26035, FKV68_26240, FKV68_32955, FKV68_02210, fabG (FKV68_06155), FKV68_14205, FKV68_16560.
4) 3-Hydroxyglutaryl-[acp] methyl ester => Enoylglutaryl-[acp] methyl ester. 3-Hydroxyglutaryl-[acp] methyl ester <=> Enoylglutaryl-[acp] methyl ester + H2O (R10117, EC 4.2.1.59). Catalysed by 3-hydroxyacyl-[acyl-carrier-protein] dehydratase: fabZ (FKV68_08070), FKV68_11170.
5) Enoylglutaryl-[acp] methyl ester => Glutaryl-[acp] methyl ester. Enoylglutaryl-[acp] methyl ester + NADPH + H+ <=> Glutaryl-[acp] methyl ester + NADP+ (R10118, EC 1.3.1.10). Catalysed by enoyl-[acyl-carrier protein] reductase I: fabI (FKV68_28245), fabI (FKV68_01485), fabI (FKV68_04855).
6) Glutaryl-[acp] methyl ester => 3-Ketopimeloyl-[acp] methyl ester. Glutaryl-[acp] methyl ester + Malonyl-[acyl-carrier protein] <=> 3-Ketopimeloyl-[acp] methyl ester + CO2 + Acyl-carrier protein (R10119, EC 2.3.1.179, 2.3.1.41). Catalysed by 3-oxoacyl-[acyl-carrier-protein] synthase I: fabB; 3-oxoacyl-[acyl-carrier-protein] synthase II: fabF, FKV68_11160, FKV68_11165.
7) 3-Ketopimeloyl-[acp] methyl ester => 3-Hydroxypimeloyl-[acp] methyl ester. 3-Ketopimeloyl-[acp] methyl ester + NADPH + H+ <=> 3-Hydroxypimeloyl-[acp] methyl ester + NADP+ (R10120, EC 1.1.1.100). Catalysed by 3-oxoacyl-[acyl-carrier protein] reductase: FKV68_18085, FKV68_19045, FKV68_20305, FKV68_26035, FKV68_26240, FKV68_32955, FKV68_02210, fabG, FKV68_14205, FKV68_16560.
8) 3-Hydroxypimeloyl-[acp] methyl ester => Enoylpimeloyl-[acp] methyl ester. 3-Hydroxypimeloyl-[acp] methyl ester <=> Enoylpimeloyl-[acp] methyl ester + H2O (R10121, EC 4.2.1.59). Catalysed by 3-hydroxyacyl-[acyl-carrier-protein] dehydratase: fabZ, FKV68_11170.
9) Enoylpimeloyl-[acp] methyl ester => Pimeloyl-[acyl-carrier protein] methyl ester. Enoylpimeloyl-[acp] methyl ester + NADPH + H+ <=> Pimeloyl-[acyl-carrier protein] methyl ester + NADP+ (R10122, EC 1.3.1.10). Catalysed by enoyl-[acyl-carrier protein] reductase I: fabI.
10) Pimeloyl-[acyl-carrier protein] methyl ester => Pimeloyl-[acyl-carrier protein]. Reaction R09725. No gene is listed for this step.

[Further reactions]
* 8-Amino-7-(carboxyamino)nonanoate => Dethiobiotin. 8-Amino-7-(carboxyamino)nonanoate + ATP <=> Dethiobiotin + ADP + Orthophosphate (R12934, EC 6.3.3.3). Catalysed by dethiobiotin synthetase: bioD.
* Biotin => Biotinyl-5'-AMP. ATP + Biotin <=> Diphosphate + Biotinyl-5'-AMP (R01074, EC 6.3.4.15). Catalysed by BirA family transcriptional regulator, biotin operon repressor / biotin---[acetyl-CoA-carboxylase] ligase: FKV68_06880.
* Biotinyl-5'-AMP => Holo-[carboxylase]. Biotinyl-5'-AMP + Apo-[carboxylase] <=> AMP + Holo-[carboxylase] (R05145, EC 6.3.4.15). Catalysed by BirA family transcriptional regulator, biotin operon repressor / biotin---[acetyl-CoA-carboxylase] ligase: FKV68_06880.
* Biotin sulfoxide => Biotin. Biotin sulfoxide + NADPH + H+ <=> Biotin + NADP+ + H2O (R10127, EC 1.-.-.-). Catalysed by biotin/methionine sulfoxide reductase: FKV68_08590.

[Modules complete in this genome]
* Biotin biosynthesis, pimeloyl-ACP/CoA => biotin (M00123)
